Pathway: VEGF signaling pathway - Phaethon lepturus (White-tailed tropicbird)
KEGG pathway plet04370
Organism: Phaethon lepturus (White-tailed tropicbird) (Eukaryotes > Animals > Birds > other Neoaves)
The steps and any description are KEGG's general ones. This genome's genes are matched to them by orthology.
Class: Environmental Information Processing > Signal transduction

There is now much evidence that VEGFR-2 is the major mediator of VEGF-driven responses in endothelial cells and it is considered to be a crucial signal transducer in both physiologic and pathologic angiogenesis. The binding of VEGF to VEGFR-2 leads to a cascade of different signaling pathways, resulting in the up-regulation of genes involved in mediating the proliferation and migration of endothelial cells and promoting their survival and vascular permeability. For example, the binding of VEGF to VEGFR-2 leads to dimerization of the receptor, followed by intracellular activation of the PLCgamma;PKC-Raf kinase-MEK-mitogen-activated protein kinase (MAPK) pathway and subsequent initiation of DNA synthesis and cell growth, whereas activation of the phosphatidylinositol 3' -kinase (PI3K)-Akt pathway leads to increased endothelial-cell survival. Activation of PI3K, FAK, and p38 MAPK is implicated in cell migration signaling.

## Interactions and regulation (reference wiring, genes placed by orthology)
  HRAS/NRAS/104615251 [KRAS] activates RAF1.
  RAF1 activates MAP2K2/104615077 [MAP2K1] by phosphorylation.
  MAP2K2/104615077 [MAP2K1] activates MAPK1 by phosphorylation.
  MAPK1 activates PLA2G4A group (PLA2G4A, PLA2G4F, PLA2G4B, 104623771 [PLA2G4], 104623772 [PLA2G4], 104625099 [PLA2G4], 104625100 [PLA2G4], 104620980 [PLA2G4], 104620981 [PLA2G4], 104620982 [PLA2G4]).
  VEGFA activates KDR.
  KDR activates PLCG2/104618654 [PLCG1]/104619556 [PLCG1], PXN, CDC42, PIK3CB group (PIK3CB, PIK3CA, PIK3CD, PIK3R2, PIK3R3) and SRC.
  PLCG2/104618654 [PLCG1]/104619556 [PLCG1] activates PPP3R1 group (PPP3R1, 104616455 [PPP3C], 104620701 [PPP3C], 104618858 [PPP3C]) and PLA2G4A group via Calcium cation.
  PLCG2/104618654 [PLCG1]/104619556 [PLCG1] activates 104621330 [PRKCA] via Diacylglycerol.
  104621330 [PRKCA] activates RAF1.
  PPP3R1 group activates NFATC2 by dephosphorylation.
  NFATC2 induces expression of PTGS2.
  SRC activates PIK3CB group.
  PIK3CB group activates RAC3/104624139 [RAC1]/104615543 [RAC2] and AKT2/AKT1/AKT3 via Phosphatidylinositol-3,4,5-trisphosphate.
  AKT2/AKT1/AKT3 inhibits CASP9 by phosphorylation.
  CDC42 activates MAPK14 group (MAPK14, MAPK11, 104618194 [P38], 104618865 [P38]).
  MAPK14 group activates MAPKAPK2/MAPKAPK3 by phosphorylation.

## Genes
  VEGFA (104626357): vascular endothelial growth factor A [K05448]
  KDR (104625257): vascular endothelial growth factor receptor 2 [K05098; EC 2.7.10.1]
  104618654: 1-phosphatidylinositol 4,5-bisphosphate phosphodiesterase gamma-1 [K01116; EC 3.1.4.11]
  104619556: 1-phosphatidylinositol 4,5-bisphosphate phosphodiesterase gamma-1-like isoform X1 [K01116; EC 3.1.4.11]
  PLCG2 (104617540): LOW QUALITY PROTEIN: 1-phosphatidylinositol 4,5-bisphosphate phosphodiesterase gamma-2 [K05859; EC 3.1.4.11]
  104621330: protein kinase C alpha type [K02677; EC 2.7.11.13]
  HRAS (104623545): GTPase HRas [K02833]
  104615251: GTPase KRas [K07827]
  NRAS (104617220): GTPase NRas [K07828]
  RAF1 (104627321): RAF proto-oncogene serine/threonine-protein kinase isoform X1 [K04366; EC 2.7.11.1]
  104615077: dual specificity mitogen-activated protein kinase kinase 1 [K04368; EC 2.7.12.2]
  MAP2K2 (104625875): dual specificity mitogen-activated protein kinase kinase 2 [K04369; EC 2.7.12.2]
  MAPK1 (104626425): mitogen-activated protein kinase 1 [K04371; EC 2.7.11.24]
  104623771: cytosolic phospholipase A2 epsilon-like [K16342; EC 3.1.1.4]
  104623772: cytosolic phospholipase A2 epsilon-like [K16342; EC 3.1.1.4]
  104625099: cytosolic phospholipase A2 epsilon-like [K16342; EC 3.1.1.4]
  104625100: cytosolic phospholipase A2 epsilon-like [K16342; EC 3.1.1.4]
  PLA2G4A (104617436): cytosolic phospholipase A2 [K16342; EC 3.1.1.4]
  104620980: cytosolic phospholipase A2 epsilon-like [K16342; EC 3.1.1.4]
  104620981: cytosolic phospholipase A2 epsilon-like [K16342; EC 3.1.1.4]
  104620982: cytosolic phospholipase A2 epsilon-like [K16342; EC 3.1.1.4]
  PLA2G4F (104620983): cytosolic phospholipase A2 zeta [K16342; EC 3.1.1.4]
  PLA2G4B (104621275): cytosolic phospholipase A2 beta [K16342; EC 3.1.1.4]
  104616455: serine/threonine-protein phosphatase 2B catalytic subunit beta isoform [K04348; EC 3.1.3.16]
  104620701: serine/threonine-protein phosphatase 2B catalytic subunit gamma isoform [K04348; EC 3.1.3.16]
  104618858: serine/threonine-protein phosphatase 2B catalytic subunit alpha isoform [K04348; EC 3.1.3.16]
  PPP3R1 (104625866): calcineurin subunit B type 1 [K06268]
  NFATC2 (104627956): nuclear factor of activated T-cells, cytoplasmic 2 [K17332]
  PTGS2 (104627345): prostaglandin G/H synthase 2 [K11987; EC 1.14.99.1]
  PXN (104614783): paxillin [K05760]
  CDC42 (104618010): cell division control protein 42 homolog isoform X1 [K04393]
  104618194: mitogen-activated protein kinase 12-like [K04441; EC 2.7.11.24]
  104618865: mitogen-activated protein kinase 13-like [K04441; EC 2.7.11.24]
  MAPK14 (104618866): mitogen-activated protein kinase 14 [K04441; EC 2.7.11.24]
  MAPK11 (104628347): mitogen-activated protein kinase 11 [K04441; EC 2.7.11.24]
  MAPKAPK2 (104623800): MAP kinase-activated protein kinase 2 [K04443; EC 2.7.11.1]
  MAPKAPK3 (104625367): MAP kinase-activated protein kinase 3 [K04444; EC 2.7.11.1]
  SRC (104622411): proto-oncogene tyrosine-protein kinase Src [K05704; EC 2.7.10.2]
  PIK3CB (104624332): phosphatidylinositol 4,5-bisphosphate 3-kinase catalytic subunit beta isoform [K00922; EC 2.7.1.153]
  PIK3CA (104620606): LOW QUALITY PROTEIN: phosphatidylinositol 4,5-bisphosphate 3-kinase catalytic subunit alpha isoform [K00922; EC 2.7.1.153]
  PIK3CD (104617346): phosphatidylinositol 4,5-bisphosphate 3-kinase catalytic subunit delta isoform [K00922; EC 2.7.1.153]
  PIK3R2 (104621033): phosphatidylinositol 3-kinase regulatory subunit beta [K02649]
  PIK3R3 (104623180): phosphatidylinositol 3-kinase regulatory subunit gamma [K02649]
  104624139: ras-related C3 botulinum toxin substrate 1 [K04392]
  104615543: ras-related C3 botulinum toxin substrate 2 [K07860]
  RAC3 (104615615): ras-related C3 botulinum toxin substrate 3 [K07861]
  AKT2 (104624254): RAC-beta serine/threonine-protein kinase [K04456; EC 2.7.11.1]
  AKT1 (104622496): RAC-alpha serine/threonine-protein kinase [K04456; EC 2.7.11.1]
  AKT3 (104622682): RAC-gamma serine/threonine-protein kinase [K04456; EC 2.7.11.1]
  CASP9 (104627186): caspase-9 [K04399; EC 3.4.22.62]
